Organism: Neisseria animaloris. Proteins placed by automatic annotation (unreviewed entries).

Sub-pathway: glutathione from L-cysteine and L-glutamate
Step 2 of 2: glutathione synthase (EC 6.3.2.3). Genes: gshB (NCTC12227_00702, A0A3S4XSI7)
  gamma-L-glutamyl-L-cysteine + glycine + ATP = glutathione + ADP + phosphate + H(+) [RHEA:13557]

Pathway: glutathione biosynthesis (sulfur metabolism) in Neisseria animaloris.
